Organism: Leptolyngbya iicbica LK. Proteins placed by automatic annotation (unreviewed entries).

Sub-pathway: FAD from FMN
Step 1 of 1: FAD synthase (EC 2.7.7.2); riboflavin kinase (EC 2.7.1.26). Genes: DYY88_06525 (A0A4Q7EHR2)
  FMN + ATP + H(+) = FAD + diphosphate [RHEA:17237]
  riboflavin + ATP = FMN + ADP + H(+) [RHEA:14357]

Pathway: FAD biosynthesis (cofactor biosynthesis) in Leptolyngbya iicbica LK.
